2528037.3 (emmamglass/ProbioticsAndWomensHealth): Biotin metabolism
Organism: Eikenella exigua
6 reactions and 6 genes.
The model file names no subsystems; reactions are grouped by the subsystem or pathway that their identifiers have in BiGG, VMH, KEGG or MetaCyc, so a group may be only a fragment of its pathway.
Gene identifiers with a prefix, such as tbn:TBH_C2049, appear to be sequence matches in KEGG and can belong to other species.

1. S-Adenosyl-L-Methionine:Malonyl-Coa O-Methyltransferase, EC 2.1.1.197
   Malonyl-CoA + S-Adenosyl-L-methionine ⇌ Malonyl-CoA methyl ester + S-Adenosyl-homocysteine  (cytosol)
   Genes: tbn:TBH_C2049 or ham:HALO3967

2. 7,8-diaminonanoate transaminase, EC 2.6.1.62
   8-Amino-7-oxononanoate + S-Adenosyl-L-methionine ⇌ 7-8-Diaminononanoate + S-Adenosyl-4-methylthio-2-oxobutanoate  (cytosol)
   Genes: eex:EZJ17_04385

3. 7,8-Diaminononanoate:carbon-dioxide cyclo-ligase, EC 6.3.3.3
   ATP + CO2 + 7-8-Diaminononanoate → Dethiobiotin + ADP + Phosphate + 3 H+  (cytosol)
   Genes: eex:EZJ17_04390

4. Pimelyl-[Acyl-Carrier Protein] Methyl Ester Hydrolase, EC 3.1.1.85
   O-[S-(6-methoxycarbonylhexanoyl)pantetheine-4'-phosphoryl]-L-serine(1-) residue + H2O ⇌ 7-Hydroxy-7-oxoheptanoyl-[acyl-carrier protein] + Methanol  (cytosol)
   Genes: eex:EZJ17_05145

5. Biotin:CoA ligase (AMP-forming), EC 6.2.1.11, 6.3.4.10, 6.3.4.11
   BIOT + ATP → Biotinyl-5-AMP + PPi  (cytosol)
   Genes: eex:EZJ17_00220

6. Biotinyl-5'-AMP:apo-[carboxylase] ligase (AMP-forming), EC 6.3.4.10, 6.3.4.11, 6.3.4.15
   Apo-[carboxylase] + Biotinyl-5-AMP ⇌ AMP + 2 H+ + Holo-[carboxylase]  (cytosol)
   Genes: eex:EZJ17_00220